# Aminoacyl-tRNA biosynthesis - Erwinia persicina
KEGG pathway epe00970
Organism: Erwinia persicina (Prokaryotes > Bacteria > Enterobacteria > Erwinia)
The steps and any description are KEGG's general ones. This genome's genes are matched to them by orthology.
Class: Genetic Information Processing > Translation

## Reactions
* L-Tyrosine => L-Tyrosyl-tRNA(Tyr). ATP + L-Tyrosine + tRNA(Tyr) <=> AMP + Diphosphate + L-Tyrosyl-tRNA(Tyr) (R02918, EC 6.1.1.1). Catalysed by tyrosyl-tRNA synthetase: CI789_08830.
* L-Alanine => L-Alanyl-tRNA. ATP + L-Alanine + tRNA(Ala) <=> AMP + Diphosphate + L-Alanyl-tRNA (R03038, EC 6.1.1.7). Catalysed by alanyl-tRNA synthetase: CI789_00825.
* L-Arginine => L-Arginyl-tRNA(Arg). ATP + L-Arginine + tRNA(Arg) <=> AMP + Diphosphate + L-Arginyl-tRNA(Arg) (R03646, EC 6.1.1.19). Catalysed by arginyl-tRNA synthetase: CI789_06460.
* L-Asparagine => L-Asparaginyl-tRNA(Asn). ATP + L-Asparagine + tRNA(Asn) <=> AMP + Diphosphate + L-Asparaginyl-tRNA(Asn) (R03648, EC 6.1.1.22). Catalysed by asparaginyl-tRNA synthetase: CI789_11025.
* L-Asparaginyl-tRNA(Asn) => L-Aspartyl-tRNA(Asn). L-Asparaginyl-tRNA(Asn) + L-Glutamate + Orthophosphate + ADP <=> L-Aspartyl-tRNA(Asn) + L-Glutamine + ATP + H2O (R04212, EC 6.3.5.6). Catalysed by aspartyl-tRNA(Asn)/glutamyl-tRNA(Gln) amidotransferase subunit A: CI789_01640, CI789_02145.
* L-Cysteine => L-Cysteinyl-tRNA(Cys). ATP + L-Cysteine + tRNA(Cys) <=> AMP + Diphosphate + L-Cysteinyl-tRNA(Cys) (R03650, EC 6.1.1.16). Catalysed by cysteinyl-tRNA synthetase: cysS (CI789_13115).
* L-Glutamine => Glutaminyl-tRNA. ATP + L-Glutamine + tRNA(Gln) <=> AMP + Diphosphate + Glutaminyl-tRNA (R03652, EC 6.1.1.18). Catalysed by glutaminyl-tRNA synthetase: CI789_12480.
* Glutaminyl-tRNA => L-Glutamyl-tRNA(Gln). Glutaminyl-tRNA + L-Glutamate + Orthophosphate + ADP <=> L-Glutamyl-tRNA(Gln) + L-Glutamine + ATP + H2O (R03905, EC 6.3.5.7). Catalysed by aspartyl-tRNA(Asn)/glutamyl-tRNA(Gln) amidotransferase subunit A: CI789_01640, CI789_02145.
* Glycine => Glycyl-tRNA(Gly). ATP + Glycine + tRNA(Gly) <=> AMP + Diphosphate + Glycyl-tRNA(Gly) (R03654, EC 6.1.1.14). Catalysed by glycyl-tRNA synthetase alpha chain: glyQ (CI789_19080); glycyl-tRNA synthetase beta chain: CI789_19075.
* L-Histidine => L-Histidyl-tRNA(His). ATP + L-Histidine + tRNA(His) <=> AMP + Diphosphate + L-Histidyl-tRNA(His) (R03655, EC 6.1.1.21). Catalysed by histidyl-tRNA synthetase: CI789_14000, CI789_14015, CI789_01500.
* L-Isoleucine => L-Isoleucyl-tRNA(Ile). ATP + L-Isoleucine + tRNA(Ile) <=> AMP + Diphosphate + L-Isoleucyl-tRNA(Ile) (R03656, EC 6.1.1.5). Catalysed by isoleucyl-tRNA synthetase: CI789_15110.
* L-Leucine => L-Leucyl-tRNA. ATP + L-Leucine + tRNA(Leu) <=> AMP + Diphosphate + L-Leucyl-tRNA (R03657, EC 6.1.1.4). Catalysed by leucyl-tRNA synthetase: leuS (CI789_12600).
* L-Lysine => L-Lysyl-tRNA. ATP + L-Lysine + tRNA(Lys) <=> AMP + Diphosphate + L-Lysyl-tRNA (R03658, EC 6.1.1.6). Catalysed by lysyl-tRNA synthetase, class II: lysS (CI789_00220).
* L-Methionine => L-Methionyl-tRNA. ATP + L-Methionine + tRNA(Met) <=> AMP + Diphosphate + L-Methionyl-tRNA (R03659, EC 6.1.1.10). Catalysed by methionyl-tRNA synthetase: metG (CI789_03795).
* L-Methionyl-tRNA + 10-Formyltetrahydrofolate <=> Tetrahydrofolate + N-Formylmethionyl-tRNA (R03940, EC 2.1.2.9). Catalysed by methionyl-tRNA formyltransferase: CI789_20640.
* L-Phenylalanine => L-Phenylalanyl-tRNA(Phe). ATP + L-Phenylalanine + tRNA(Phe) <=> AMP + Diphosphate + L-Phenylalanyl-tRNA(Phe) (R03660, EC 6.1.1.20). Catalysed by phenylalanyl-tRNA synthetase alpha chain: CI789_09120; phenylalanyl-tRNA synthetase beta chain: CI789_09115.
* L-Proline => L-Prolyl-tRNA(Pro). ATP + L-Proline + tRNA(Pro) <=> AMP + Diphosphate + L-Prolyl-tRNA(Pro) (R03661, EC 6.1.1.15). Catalysed by prolyl-tRNA synthetase: proS (CI789_14325).
* L-Serine => L-Seryl-tRNA(Ser). ATP + L-Serine + tRNA(Ser) <=> AMP + Diphosphate + L-Seryl-tRNA(Ser) (R03662, EC 6.1.1.11). Catalysed by seryl-tRNA synthetase: CI789_11165.
* L-Threonine => L-Threonyl-tRNA(Thr). ATP + L-Threonine + tRNA(Thr) <=> AMP + Diphosphate + L-Threonyl-tRNA(Thr) (R03663, EC 6.1.1.3). Catalysed by threonyl-tRNA synthetase: CI789_09140.
* L-Tryptophan => L-Tryptophanyl-tRNA(Trp). ATP + L-Tryptophan + tRNA(Trp) <=> AMP + Diphosphate + L-Tryptophanyl-tRNA(Trp) (R03664, EC 6.1.1.2). Catalysed by tryptophanyl-tRNA synthetase: trpS (CI789_20285).
* L-Valine => L-Valyl-tRNA(Val). ATP + L-Valine + tRNA(Val) <=> AMP + Diphosphate + L-Valyl-tRNA(Val) (R03665, EC 6.1.1.9). Catalysed by valyl-tRNA synthetase: CI789_21335.
* L-Aspartate => L-Aspartyl-tRNA(Asp). tRNA(Asp) + L-Aspartate + ATP <=> L-Aspartyl-tRNA(Asp) + Diphosphate + AMP (R05577, EC 6.1.1.12). Catalysed by aspartyl-tRNA synthetase: aspS (CI789_06515).
* L-Glutamate => L-Glutamyl-tRNA(Glu). tRNA(Glu) + L-Glutamate + ATP <=> L-Glutamyl-tRNA(Glu) + Diphosphate + AMP (R05578, EC 6.1.1.17). Catalysed by glutamyl-tRNA synthetase: CI789_02075.
* L-Serine => L-Seryl-tRNA(Sec). ATP + L-Serine + tRNA(Sec) <=> AMP + Diphosphate + L-Seryl-tRNA(Sec) (R08218, EC 6.1.1.11). Catalysed by seryl-tRNA synthetase: CI789_11165.
* L-Seryl-tRNA(Sec) => L-Selenocysteinyl-tRNA(Sec). L-Seryl-tRNA(Sec) + Selenophosphoric acid <=> L-Selenocysteinyl-tRNA(Sec) + Orthophosphate (R08219, EC 2.9.1.1). Catalysed by L-seryl-tRNA(Ser) seleniumtransferase: CI789_15920, CI789_18945.

## Other genes on the map
* CI789_14275: tRNA-Ala [K14218]
* CI789_02090: tRNA-Ala [K14218]
* CI789_17430: tRNA-Ala [K14218]
* CI789_20695: tRNA-Ala [K14218]
* CI789_02095: tRNA-Ala [K14218]
* CI789_00840: tRNA-Arg [K14219]
* CI789_02870: tRNA-Arg [K14219]
* CI789_17700: tRNA-Arg [K14219]
* CI789_00845: tRNA-Arg [K14219]
* CI789_00850: tRNA-Arg [K14219]
* CI789_00855: tRNA-Arg [K14219]
* CI789_13090: tRNA-Arg [K14219]
* CI789_04395: tRNA-Asn [K14220]
* CI789_04775: tRNA-Asn [K14220]
* CI789_05365: tRNA-Asn [K14220]
* CI789_06015: tRNA-Asn [K14220]
* CI789_14220: tRNA-Asp [K14221]
* CI789_14260: tRNA-Asp [K14221]
* CI789_17855: tRNA-Asp [K14221]
* CI789_10680: tRNA-Cys [K14222]
* CI789_12525: tRNA-Gln [K14223]
* CI789_12535: tRNA-Gln [K14223]
* CI789_12540: tRNA-Gln [K14223]
* CI789_01010: tRNA-Glu [K14224]
* CI789_17235: tRNA-Glu [K14224]
* CI789_17870: tRNA-Glu [K14224]
* CI789_18555: tRNA-Glu [K14224]
* CI789_10685: tRNA-Gly [K14225]
* CI789_13010: tRNA-Gly [K14225]
* CI789_16170: tRNA-Gly [K14225]
* CI789_16200: tRNA-Gly [K14225]
* CI789_16205: tRNA-Gly [K14225]
* CI789_17390: tRNA-Gly [K14225]
* CI789_17695: tRNA-His [K14226]
* CI789_14280: tRNA-Ile [K14227]
* CI789_17435: tRNA-Ile [K14227]
* CI789_20690: tRNA-Ile [K14227]
* CI789_10675: tRNA-Leu [K14228]
* CI789_12520: tRNA-Leu [K14228]
* CI789_21385: tRNA-Leu [K14228]
* CI789_15440: tRNA-Leu [K14228]
* CI789_15445: tRNA-Leu [K14228]
* CI789_15450: tRNA-Leu [K14228]
* CI789_17690: tRNA-Leu [K14228]
* CI789_21155: tRNA-Leu [K14228]
* CI789_02055: tRNA-Lys [K14229]
* CI789_12210: tRNA-Lys [K14229]
* CI789_12220: tRNA-Lys [K14229]
* CI789_12240: tRNA-Lys [K14229]
* CI789_12250: tRNA-Lys [K14229]
* CI789_00440: tRNA-Met [K14230]
* CI789_00435: tRNA-Met [K14230]
* CI789_00445: tRNA-Met [K14230]
* CI789_12515: tRNA-Met [K14230]
* CI789_12530: tRNA-Met [K14230]
* CI789_15545: tRNA-Met [K14230]
* CI789_21160: tRNA-Met [K14230]
* CI789_16335: tRNA-Phe [K14231]
* CI789_22450: tRNA-Phe [K14231]
* CI789_17680: tRNA-Pro [K14232]
* CI789_17685: tRNA-Pro [K14232]
* CI789_03570: tRNA-Pro [K14232]
* CI789_00835: tRNA-Ser [K14233]
* CI789_06250: tRNA-Ser [K14233]
* CI789_10840: tRNA-Ser [K14233]
* CI789_10845: tRNA-Ser [K14233]
* CI789_06260: tRNA-Ser [K14233]
* CI789_17400: tRNA-Thr [K14234]
* CI789_17385: tRNA-Thr [K14234]
* CI789_20710: tRNA-Thr [K14234]
* CI789_17850: tRNA-Trp [K14235]
* CI789_07115: tRNA-Tyr [K14236]
* CI789_07125: tRNA-Tyr [K14236]
* CI789_17395: tRNA-Tyr [K14236]
* CI789_02060: tRNA-Val [K14237]
* CI789_08965: tRNA-Val [K14237]
* CI789_08970: tRNA-Val [K14237]
* CI789_02065: tRNA-Val [K14237]
* CI789_02070: tRNA-Val [K14237]
* CI789_12215: tRNA-Val [K14237]
* CI789_12245: tRNA-Val [K14237]
* CI789_19105: tRNA-Sec [K14238]
